Lysine metabolism in Eubacterium biforme DSM 3989
Subsystem of AGORA2 Eubacterium biforme DSM 3989, a genome-scale metabolic model of Eubacterium biforme DSM 3989, version 2.01. It holds 3 reactions and 3 genes.

- L-Aspartate 4-semialdehyde + Pyruvate <=> 4-hydroxy-tetrahydrodipicolinate + H2O + H+ in the cytosol. 4-hydroxy-tetrahydrodipicolinate synthase, encoded by 518637.5.1402.peg.
- L-Aspartate 4-semialdehyde + Pyruvate => 2,3-Dihydrodipicolinate + 2 H2O + H+ in the cytosol. dihydrodipicolinate synthase (EC 4.3.3.7), encoded by 518637.5.peg.1402. MetaNetX MNXR1557.
- H+ + L-lysine => 1,5-Diaminopentane + CO2 in the cytosol. lysine decarboxylase (EC 4.1.1.18), encoded by 518637.5.peg.1580. MetaNetX MNXR3346.